Pathway: Fluorobenzoate degradation - Metallosphaera hakonensis JCM 8857 = DSM 7519
KEGG pathway mhk00364
Organism: Metallosphaera hakonensis JCM 8857 = DSM 7519 (Prokaryotes > Archaea > Thermoproteota > Metallosphaera)
Genes are placed on KEGG's reference pathway by orthology. The organism may not use every step.
Class: Metabolism > Xenobiotics biodegradation and metabolism

[Reactions]
* 5-Fluoromuconolactone => 2-Maleylacetate. 5-Fluoromuconolactone + H2O <=> 2-Maleylacetate + Hydrofluoric acid (R08120, EC 3.1.1.45). Catalysed by carboxymethylenebutenolidase: DFR87_12235.
* 4-Fluoromuconolactone => 2-Maleylacetate. 4-Fluoromuconolactone + H2O <=> 2-Maleylacetate + Hydrofluoric acid (R08121, EC 3.1.1.45). Catalysed by carboxymethylenebutenolidase: DFR87_12235.
